Pathway: Limonene and pinene degradation - Ornithinimicrobium avium
KEGG pathway orn00903
Organism: Ornithinimicrobium avium (Prokaryotes > Bacteria > Actinomycetota > Ornithinimicrobium)
Projected from a reference pathway through KEGG orthologs, so not all of it need apply to this organism.
Only part of this genome's gene assignments is listed here.
Class: Metabolism > Metabolism of terpenoids and polyketides

Reactions:
* Perillyl aldehyde => Perillic acid. Perillyl aldehyde + H2O + NAD+ <=> Perillic acid + NADH + H+ (R06366, EC 1.2.1.3). Catalysed by aldehyde dehydrogenase (NAD+): DV701_00225, DV701_04975, DV701_08365, DV701_17820.
